Organism: Allosphingosinicella deserti. Proteins placed by automatic annotation (unreviewed entries).

Other members. Genes: efp (C7I55_14455, A0A2P7QPA0)

Pathway: polypeptide chain elongation (protein biosynthesis) in Allosphingosinicella deserti.
